Urea cycle in Halogranum gelatinilyticum

Class: Nitrogen metabolism. Proteins placed by automatic annotation (unreviewed entries).

Sub-pathway: L-ornithine and urea from L-arginine
Step 1 of 1: arginase (EC 3.5.3.1). Genes: SAMN04487949_2622 (A0A1G9W5Z7)
  L-arginine + H2O = urea + L-ornithine [RHEA:20569]
